D-glycero-D-manno-heptose 7-phosphate biosynthesis in Halomonas cerina

Class: Carbohydrate biosynthesis. Proteins placed by automatic annotation (unreviewed entries).

Sub-pathway: D-glycero-alpha-D-manno-heptose 7-phosphate and D-glycero-beta-D-manno-heptose 7-phosphate from sedoheptulose 7-phosphate
Step 1 of 1: D-sedoheptulose-7-phosphate isomerase (EC 5.3.1.28). Genes: gmhA (FHR94_002881, A0A839VG19)
  2 D-sedoheptulose 7-phosphate = D-glycero-alpha-D-manno-heptose 7-phosphate + D-glycero-beta-D-manno-heptose 7-phosphate [RHEA:27489]
